ADP-L-glycero-beta-D-manno-heptose biosynthesis in Mesorhizobium sangaii

Class: Nucleotide-sugar biosynthesis. Proteins placed by automatic annotation (unreviewed entries).

Sub-pathway: ADP-L-glycero-beta-D-manno-heptose from D-glycero-beta-D-manno-heptose 7-phosphate
Step 3 of 4: D-glycero-beta-D-manno-heptose 1-phosphate adenylyltransferase (EC 2.7.7.70); D-glycero-beta-D-manno-heptose-7-phosphate kinase (EC 2.7.1.167). Genes: hldE (HNQ71_004348, A0A841PLU6)
  D-glycero-beta-D-manno-heptose 1-phosphate + ATP + H(+) = ADP-D-glycero-beta-D-manno-heptose + diphosphate [RHEA:27465]
  D-glycero-beta-D-manno-heptose 7-phosphate + ATP = D-glycero-beta-D-manno-heptose 1,7-bisphosphate + ADP + H(+) [RHEA:27473]
Step 4 of 4: ADP-glyceromanno-heptose 6-epimerase (EC 5.1.3.20). Genes: hldD (HNQ71_004350, A0A841PND1)
  ADP-D-glycero-beta-D-manno-heptose = ADP-L-glycero-beta-D-manno-heptose [RHEA:17577]
